Acinetobacter bouvetii JCM 18991
================================

Carbohydrate-active enzymes of this genome, by CAZy family (locus or protein name [GenBank protein]).
Taxonomy ID: 202951
Lineage: cellular organisms; Bacteria; Pseudomonadati; Pseudomonadota; Gammaproteobacteria; Moraxellales; Moraxellaceae; Acinetobacter
Glycoside Hydrolases (GH) in 13 proteins; GlycosylTransferases (GT) in 23 proteins; Carbohydrate Esterases (CE) in 2 proteins; Carbohydrate-Binding Modules (CBM) in 5 proteins

GH3 (1): ACBO_26560 (NagZ) [BCU65865.1]
GH23 (4): ACBO_09160 (VII) [BCU64125.1]; ACBO_17670 (Slt_2) [BCU64976.1]; ACBO_04520 (Slt_1) [BCU63661.1]; ACBO_09190 (YfhD) [BCU64128.1]
GH23+CBM50+CBM50+CBM50+CBM50+CBM50+CBM50+CBM50+CBM50 (1): ACBO_22200 (MltD) [BCU65429.1]
GH25 (1): ACBO_01790 (YegX) [BCU63388.1]
GH103 (2): ACBO_30790 (Mltb_2) [BCU66288.1]; ACBO_09780 (Mltb_1) [BCU64187.1]
GH153 (1): ACBO_22940 [BCU65503.1]
GHnc (2): ACBO_20690 [BCU65278.1]; ACBO_09770 [BCU64186.1]
GT2 (5): ACBO_22960 (Pgac_2) [BCU65505.1]; ACBO_05360 [BCU63745.1]; ACBO_05660 (LpsC) [BCU63775.1]; ACBO_13070 (Pgac_1) [BCU64516.1]; ACBO_05750 [BCU63784.1]
GT4 (8): ACBO_00770 [BCU63286.1]; ACBO_27250 (LpsB) [BCU65934.1]; ACBO_00670 (fragment) [BCU63276.1]; ACBO_00660 [BCU63275.1]; ACBO_00790 [BCU63288.1]; ACBO_05670 (LpsE) [BCU63776.1]; ACBO_26240 [BCU65833.1]; ACBO_11520 (TagE) [BCU64361.1]
GT19 (1): ACBO_17470 (LpxB) [BCU64956.1]
GT25 (2): ACBO_05700 [BCU63779.1]; ACBO_05690 [BCU63778.1]
GT28 (1): ACBO_29850 (MurG) [BCU66194.1]
GT30 (1): ACBO_29610 (KdtA) [BCU66170.1]
GT51 (3): ACBO_10760 (MrcB) [BCU64285.1]; ACBO_23360 (MtgA) [BCU65545.1]; ACBO_02830 (PonA) [BCU63492.1]
GT119 (2): ACBO_18010 (RodA) [BCU65010.1]; ACBO_02240 (FtsW) [BCU63433.1]
CE4+GH153 (1): ACBO_13060 (Pgab_1) [BCU64515.1]
CE11 (1): ACBO_29790 (LpxC) (fragment) [BCU66188.1]
CBM13 (1): ACBO_13920 [BCU64601.1]
CBM50 (3): ACBO_07070 (YgaU) [BCU63916.1]; ACBO_19870 (NlpD) [BCU65196.1]; ACBO_01630 [BCU63372.1]